Alpha-ribazole biosynthesis in Breoghania corrubedonensis

Class: Nucleoside biosynthesis. Proteins placed by automatic annotation (unreviewed entries).

Sub-pathway: alpha-ribazole from 5,6-dimethylbenzimidazole
Step 1 of 2: nicotinate-nucleotide--dimethylbenzimidazole phosphoribosyltransferase (EC 2.4.2.21). Genes: cobT (C8N35_11043, A0A2T5V1C6)
  5,6-dimethylbenzimidazole + nicotinate beta-D-ribonucleotide = alpha-ribazole 5'-phosphate + nicotinate + H(+) [RHEA:11196]
